L-histidine degradation into L-glutamate in Pseudonocardia kunmingensis

Class: Amino-acid degradation. Proteins placed by automatic annotation (unreviewed entries).

Sub-pathway: N-formimidoyl-L-glutamate from L-histidine
Step 1 of 3: histidine ammonia-lyase (EC 4.3.1.3). Genes: FB558_4927 (A0A543DIL0)
  L-histidine = trans-urocanate + NH4(+) [RHEA:21232]
Step 2 of 3: urocanate hydratase (EC 4.2.1.49). Genes: hutU (FB558_2096, A0A543E145)
  4-imidazolone-5-propanoate = trans-urocanate + H2O [RHEA:13101]
Step 3 of 3: imidazolonepropionase (EC 3.5.2.7). Genes: hutI (FB558_2100, A0A543E150)
  4-imidazolone-5-propanoate + H2O = N-formimidoyl-L-glutamate [RHEA:23660]
